# MYB23 targets

Organism: Arabidopsis thaliana
Source: PlantRegMap
Method: promoter scan with the factor's binding motif, no further support

Genes with the motif in their promoter (513):
ACS9, ADF1, AGG2, AGL66, AGL91, AGP11, AGP17, AK-LYS1, AOP1, AP19, APT4, ARO3, AT1G01260, AT1G01320, AT1G02810, AT1G03830, AT1G04430, AT1G08005, AT1G08950, AT1G09050, AT1G09176, AT1G09520, AT1G09575, AT1G11940, AT1G12650,
AT1G13370, AT1G14270, AT1G14800, AT1G19680, AT1G20880, AT1G20925, AT1G23465, AT1G24062, AT1G24140, AT1G24159, AT1G28510, AT1G29500, AT1G29620, AT1G31910, AT1G32020, AT1G33250, AT1G34046, AT1G34400, AT1G34575, AT1G35375, AT1G36095, AT1G36272, AT1G42470, AT1G42480, AT1G43820,
AT1G47280, AT1G48830, AT1G51770, AT1G53610, AT1G53780, AT1G55207, AT1G55625, AT1G56233, AT1G57780, AT1G58070, AT1G60200, AT1G60840, AT1G61090, AT1G61093, AT1G61095, AT1G61097, AT1G61590, AT1G62080, AT1G62610, AT1G62770, AT1G63870, AT1G65130, AT1G65140, AT1G66820, AT1G68185,
AT1G70280, AT1G70640, AT1G70860, AT1G71680, AT1G72660, AT1G73240, AT1G74060, AT1G75460, AT1G75510, AT1G76965, AT1G77550, AT1G77560, AT1G78476, AT1G78750, AT1G78990, AT1G79030, AT1G79070, AT1G79075, AT1G79570, AT1G80220, AT2G02610, AT2G03380, AT2G05350, AT2G05370, AT2G05400,
AT2G05920, AT2G07758, AT2G14692, AT2G14860, AT2G14870, AT2G15345, AT2G15420, AT2G16520, AT2G16535, AT2G16580, AT2G17080, AT2G17442, AT2G20940, AT2G20950, AT2G22420, AT2G22520, AT2G24580, AT2G26120, AT2G27650, AT2G30270, AT2G30550, AT2G30945, AT2G32710, AT2G33051, AT2G34140,
AT2G34310, AT2G35080, AT2G35290, AT2G37580, AT2G37980, AT2G38740, AT2G42340, AT2G42670, AT2G42690, AT2G42940, AT2G42950, AT2G42960, AT2G43535, AT2G43880, AT2G43960, AT2G44198, AT2G44581, AT2G46140, AT2G47895, AT3G03430, AT3G03770, AT3G03852, AT3G03940, AT3G04040, AT3G04550,
AT3G04780, AT3G06660, AT3G06760, AT3G07380, AT3G07522, AT3G07690, AT3G07710, AT3G08650, AT3G09120, AT3G09130, AT3G09200, AT3G11370, AT3G11405, AT3G13150, AT3G13510, AT3G13740, AT3G13770, AT3G14067, AT3G14120, AT3G14390, AT3G15130, AT3G15460, AT3G17680, AT3G18800, AT3G18860,
AT3G24068, AT3G24070, AT3G27835, AT3G32960, AT3G43574, AT3G43960, AT3G44450, AT3G44704, AT3G45200, AT3G45910, AT3G48960, AT3G49340, AT3G49720, AT3G50350, AT3G52530, AT3G53070, AT3G54080, AT3G54530, AT3G55670, AT3G58930, AT3G60300, AT3G60450, AT3G60990, AT3G61198, AT3G62010,
AT3G62080, AT3G62450, AT4G00980, AT4G01533, AT4G01535, AT4G02410, AT4G03100, AT4G08310, AT4G09210, AT4G09260, AT4G09630, AT4G09880, AT4G10160, AT4G11655, AT4G13440, AT4G13630, AT4G14105, AT4G19220, AT4G20210, AT4G20220, AT4G20330, AT4G20340, AT4G21920, AT4G22110, AT4G22235,
AT4G22400, AT4G23670, AT4G24830, AT4G25090, AT4G26542, AT4G27190, AT4G27570, AT4G27885, AT4G27890, AT4G29390, AT4G29400, AT4G29700, AT4G30662, AT4G31650, AT4G31760, AT4G32930, AT4G33160, AT4G36500, AT4G37830, AT4G38370, AT4G39952, AT4G39986, AT59, AT5G01800, AT5G02160,
AT5G03140, AT5G03980, AT5G03990, AT5G05180, AT5G05360, AT5G05710, AT5G06450, AT5G06520, AT5G06740, AT5G07030, AT5G07842, AT5G07850, AT5G08400, AT5G08415, AT5G08420, AT5G08480, AT5G08720, AT5G10590, AT5G11560, AT5G14080, AT5G16170, AT5G17100, AT5G17280, AT5G17730, AT5G17750,
AT5G17900, AT5G19800, AT5G20030, AT5G22680, AT5G25754, AT5G26050, AT5G26800, AT5G27010, AT5G27020, AT5G27170, AT5G28500, AT5G28824, AT5G33421, AT5G35380, AT5G35631, AT5G35960, AT5G38320, AT5G38440, AT5G38820, AT5G40040, AT5G40460, AT5G41840, AT5G42405, AT5G44040, AT5G44860,
AT5G44900, AT5G45030, AT5G46520, AT5G48190, AT5G48657, AT5G49700, AT5G50370, AT5G52330, AT5G53380, AT5G54148, AT5G55055, AT5G55056, AT5G55508, AT5G59662, AT5G60990, AT5G66420, AT5G67090, ATAF1, ATGA2OX1, ATH13, ATHB-15, AUG2, AVA-P1, BGLU25, BHLH100,
CAX11, CBL3, CCS, CCT2, CIPK4, CLE44, CLE9, CLH1, CLPB4, CML23, CNGC16, CNGC19, CRK10, CRK11, CRK2, CRT1b, CS26, CSP3, CYCD4;1, CYP702A6, CYP81D11, CYP86B1, DDI1, DHNAT1, DHNAT2,
EBF1, EDA41, EMB1135, EMB1270, EMB3119, ENDO3, EXO70A2, EXO70H8, EXT3, FIB1, FOA1, FRO7, FRS3, FUR1, G1, GATA10, GAUT9, GEM, GH3.1, GH9B5, GIS, GSR2, GSTF12, HB53, HCT,
HDA6, HDG9, HMA4, HMG2, HSBP, HSP21, IAA33, ICU2, IDD16, IMPA-4, INT1, IRX15-L, JAZ1, KAB1, KAI2, LAG1, LAX2, LCR55, LCV1, LPAT5, LPLAT1, LRX2, MAN2, MBD6, MBF1A,
MDAR6, MEB1, MED8, MEE29, MEE56, MGD2, MHK, MIOX2, MIR157d, MIR405b, MIR773a, MMZ1, MMZ2, MTA, MTM2, MVP1, MYB98, NAC014, NAC053, NAP12, NAPRT2, NF-YC5, NF-YC7, NUDT16, OCT2,
OFP1, ORG4, OTP43, OTP70, OTP81, p24beta2, P5CS2, PABN1, PAO1, PDIL1-3, PDX1.2, PERK3, PEX3-1, PGIP1, PHB5, PI-4KBETA2, PIA1, PKS2, PLDGAMMA1, PMSR2, PnsB4, PP2-B5, PP2A-2, PP2C74, PPD1,
PRK1, PROPEP2, PSAD-1, PSAG, PSP, PUP19, PYL12, RABA4B, RABA5a, RAD51C, RALFL31, RALFL33, RAP2.11, RARE1, RCY1, RD28, RFI2, RLF, RLP27, RMF, ROPGEF9, ROXY1, RPT2b, RSY3, RUS5,
SAF1, SAG13, SCAMP3, scpl29, SCRL15, SDH2-3, SDN1, SDT, SEC61 BETA, SESA4, SHN2, SK15, SLP3, SOS3, SOS4, SOT12, SPL4, SPS1, SS1, ST4B, STH, SUC2, SUVH1, TAP46, TCP11,
TEL2, TH9, THI1, TIL2, TIP2;2, TPR8, TRP1, U2B'', UAP56b, UGT71C4, UGT78D2, XTR6, YSL6

Transcription factor gene: AT5G40330
Family: MYB
Product: myb domain protein 23
